Purine and Pyrimidine Biosynthesis in Streptomyces kebangsaanensis SUK12
Subsystem of EMBL GEMs Streptomyces kebangsaanensis SUK12, a genome-scale metabolic model of Streptomyces kebangsaanensis SUK12. It holds 20 reactions and 28 genes.
The model file names no subsystems; reactions are grouped by the subsystem or pathway that their identifiers have in BiGG, VMH, KEGG or MetaCyc, so a group may be only a fragment of its pathway.

reaction | equation | compartment | EC | gene rule | PMID
ADSS: Adenylosuccinate synthase | L-Aspartate + GTP + IMP -> N6-(1,2-Dicarboxyethyl)-AMP + GDP + 2 H+ + Phosphate | cytosol | 6.3.4.4 | WP_073951011.1 | -
ADSL1r: Adenylsuccinate lyase | N6-(1,2-Dicarboxyethyl)-AMP <-> AMP + Fumarate | cytosol | 4.3.2.2 | WP_073947611.1 | -
ADSL2r: Adenylosuccinate lyase | (S)-2-[5-Amino-1-(5-phospho-D-ribosyl)imidazole-4-carboxamido]succinate <-> 5-Amino-1-(5-Phospho-D-ribosyl)imidazole-4-carboxamide + Fumarate | cytosol | 4.3.2.2 | WP_073947611.1 | -
AICART: Phosphoribosylaminoimidazolecarboxamide formyltransferase | 10-Formyltetrahydrofolate + 5-Amino-1-(5-Phospho-D-ribosyl)imidazole-4-carboxamide <-> 5-Formamido-1-(5-phospho-D-ribosyl)imidazole-4-carboxamide + 5,6,7,8-Tetrahydrofolate | cytosol | 2.1.2.3 | WP_073949218.1 | -
IMPC: IMP cyclohydrolase | H2O + IMP <-> 5-Formamido-1-(5-phospho-D-ribosyl)imidazole-4-carboxamide | cytosol | 3.5.4.10 | WP_073949218.1 | -
GARFT: Phosphoribosylglycinamide formyltransferase | 10-Formyltetrahydrofolate + N1-(5-Phospho-D-ribosyl)glycinamide <-> N2-Formyl-N1-(5-phospho-D-ribosyl)glycinamide + H+ + 5,6,7,8-Tetrahydrofolate | cytosol | 2.1.2.2 | WP_073949217.1 | -
PRFGS: Phosphoribosylformylglycinamidine synthase | ATP + N2-Formyl-N1-(5-phospho-D-ribosyl)glycinamide + L-Glutamine + H2O -> ADP + 2-(Formamido)-N1-(5-phospho-D-ribosyl)acetamidine + L-Glutamate + H+ + Phosphate | cytosol | 6.3.5.3 | WP_073952172.1 and WP_073952173.1 | -
PRAIS: Phosphoribosylaminoimidazole synthase | ATP + 2-(Formamido)-N1-(5-phospho-D-ribosyl)acetamidine -> ADP + 5-amino-1-(5-phospho-D-ribosyl)imidazole + 2 H+ + Phosphate | cytosol | 6.3.3.1 | WP_073952169.1 | -
ASPCT: Aspartate carbamoyltransferase | L-Aspartate + Carbamoyl phosphate -> N-Carbamoyl-L-aspartate + H+ + Phosphate | cytosol | 2.1.3.2 | WP_073945732.1 | -
DHORTS: Dihydroorotase | (S)-Dihydroorotate + H2O <-> N-Carbamoyl-L-aspartate + H+ | cytosol | 3.5.2.3 | WP_073945733.1 or WP_073946207.1 | -
CTPS2: CTP synthase (glutamine) | ATP + L-Glutamine + H2O + UTP -> ADP + CTP + L-Glutamate + 2 H+ + Phosphate | cytosol | 6.3.4.2 | WP_073948942.1 | -
DHORD2: Dihydoorotic acid dehydrogenase (quinone8) | (S)-Dihydroorotate + Ubiquinone-8 -> Orotate + Ubiquinol-8 | cytosol | - | WP_073945781.1 | -
ORPT: Orotate phosphoribosyltransferase | Orotidine 5'-phosphate + Diphosphate <-> Orotate + 5-Phospho-alpha-D-ribose 1-diphosphate | cytosol | 2.4.2.10 | WP_073951042.1 | -
GLUPRT: Glutamine phosphoribosyldiphosphate amidotransferase | L-Glutamine + H2O + 5-Phospho-alpha-D-ribose 1-diphosphate -> L-Glutamate + Diphosphate + 5-Phospho-beta-D-ribosylamine | cytosol | 2.4.2.14 | WP_073952170.1 or WP_073952515.1 | -
PRAGSr: Phosphoribosylglycinamide synthase | ATP + Glycine + 5-Phospho-beta-D-ribosylamine <-> ADP + N1-(5-Phospho-D-ribosyl)glycinamide + H+ + Phosphate | cytosol | 6.3.4.13 | WP_073952182.1 | -
DHORD5: Dihydroorotic acid (menaquinone-8) | (S)-Dihydroorotate + Menaquinone 8 -> Menaquinol 8 + Orotate | cytosol | - | WP_073945781.1 | -
IMPD: IMP dehydrogenase | H2O + IMP + NAD+ -> H+ + NADH + Xanthosine 5'-phosphate | cytosol | 1.1.1.205 | WP_055593799.1 or WP_073945939.1 or WP_073947416.1 or WP_073947609.1 or WP_073948360.1 or WP_073952121.1 or WP_079189241.1 or (WP_073945782.1 and WP_073948359.1 and WP_073948360.1) | -
GMPS2: GMP synthase | ATP + L-Glutamine + H2O + Xanthosine 5'-phosphate -> AMP + L-Glutamate + GMP + 2 H+ + Diphosphate | cytosol | 6.3.5.2 | WP_073945792.1 | -
OMPDC: Orotidine-5'-phosphate decarboxylase | H+ + Orotidine 5'-phosphate -> CO2 + UMP | cytosol | 4.1.1.23 | WP_073945737.1 | -
PRASCSi: Phosphoribosylaminoimidazolesuccinocarboxamide synthase | 5-amino-1-(5-phospho-D-ribosyl)imidazole-4-carboxylate + L-Aspartate + ATP -> (S)-2-[5-Amino-1-(5-phospho-D-ribosyl)imidazole-4-carboxamido]succinate + ADP + H+ + Phosphate | cytosol | 6.3.2.6 | WP_073952180.1 | -

Genes: WP_073947611.1, WP_073951011.1, WP_073949218.1, WP_073945732.1, WP_073948942.1, WP_073945781.1, WP_073945733.1, WP_073946207.1, WP_073949217.1, WP_073952170.1, WP_073952515.1, WP_073945792.1, WP_055593799.1, WP_073945939.1, WP_073947416.1, WP_073947609.1, WP_073948360.1, WP_073952121.1, WP_079189241.1, WP_073945782.1, WP_073948359.1, WP_073945737.1, WP_073951042.1, WP_073952182.1, WP_073952169.1, WP_073952180.1, WP_073952172.1, WP_073952173.1